Carbapenem biosynthesis - Vibrio japonicus
KEGG pathway vjp00332
Organism: Vibrio japonicus (Prokaryotes > Bacteria > other Gammaproteobacteria > Vibrio)
Genes are placed on KEGG's reference pathway by orthology. The organism may not use every step.
Class: Metabolism > Biosynthesis of other secondary metabolites

Reactions:
L-Glutamate => L-Glutamyl 5-phosphate. ATP + L-Glutamate <=> ADP + L-Glutamyl 5-phosphate (R00239, EC 2.7.2.11). Catalysed by glutamate 5-kinase: proB (NP165_03150).
L-Glutamyl 5-phosphate => L-Glutamate 5-semialdehyde. L-Glutamate 5-semialdehyde + Orthophosphate + NADP+ <=> L-Glutamyl 5-phosphate + NADPH + H+ (R03313, EC 1.2.1.41). Catalysed by glutamate-5-semialdehyde dehydrogenase: NP165_03155.
